Protein biosynthesis > translation initiation > Pre-Initiation Complex (PIC) module > eIF3 mRNA-to-PIC binding complex > component eIF3h
Oryza brachyantha, MapMan bin assignment (PLAZA 5.0)

Identifier: 17.4.1.3.8
Parent bin: Protein biosynthesis > translation initiation > Pre-Initiation Complex (PIC) module > eIF3 mRNA-to-PIC binding complex

Genes assigned to this bin (3):
- OB04G17170
- LOC102699561 (eukaryotic translation initiation factor 3 subunit H)
- OB04G17180
